# Non-homologous end-joining - Sinomonas cyclohexanicum
KEGG pathway ccyc03450
Organism: Sinomonas cyclohexanicum (Prokaryotes > Bacteria > Actinomycetota > Sinomonas)
Projected from a reference pathway through KEGG orthologs, so not all of it need apply to this organism.
Class: Genetic Information Processing > Replication and repair

Nonhomologous end joining (NHEJ) eliminates DNA double-strand breaks (DSBs) by direct ligation. NHEJ involves binding of the KU heterodimer to double-stranded DNA ends, recruitment of DNA-PKcs (MRX complex in yeast), processing of ends, and recruitment of the DNA ligase IV (LIG4)-XRCC4 complex, which brings about ligation. A recent study shows that bacteria accomplish NHEJ using just two proteins (Ku and DNA ligase), whereas eukaryotes require many factors. NHEJ repairs DSBs at all stages of the cell cycle, bringing about the ligation of two DNA DSBs without the need for sequence homology, and so is error-prone.

## Genes
- SCMU_06830: hypothetical protein [K01971; EC 6.5.1.1]
- SCMU_35490: ATP-dependent DNA ligase [K01971; EC 6.5.1.1]
- ku (SCMU_35440): DNA end-binding protein Ku [K10979]
